Organism: Cyclobacterium lianum. Proteins placed by automatic annotation (unreviewed entries).

Sub-pathway: GDP-L-fucose from GDP-alpha-D-mannose
Step 2 of 2: GDP-L-fucose synthase (EC 1.1.1.271). Genes: fcl (SAMN04488057_105243, A0A1M7NEU2)
  GDP-beta-L-fucose + NADP(+) = GDP-4-dehydro-alpha-D-rhamnose + NADPH + H(+) [RHEA:18885]

Pathway: GDP-L-fucose biosynthesis via de novo pathway (nucleotide-sugar biosynthesis) in Cyclobacterium lianum.
